Polyketide sugar unit biosynthesis - Haemophilus ducreyi
KEGG pathway hdu00523
Organism: Haemophilus ducreyi (Prokaryotes > Bacteria > other Gammaproteobacteria > Haemophilus)
The steps and any description are KEGG's general ones. This genome's genes are matched to them by orthology.
Class: Metabolism > Metabolism of terpenoids and polyketides

dTDP-L-Rha biosynthesis, Glc-1P => dTDP-L-Rha (module M00793, partly present):
(1) D-Glucose 1-phosphate => dTDP-glucose. dTTP + D-Glucose 1-phosphate <=> Diphosphate + dTDP-glucose (R02328, EC 2.7.7.24). Catalysed by glucose-1-phosphate thymidylyltransferase: rmlA (HD_0688).
(2) dTDP-glucose => dTDP-4-oxo-6-deoxy-D-glucose. dTDP-glucose <=> dTDP-4-oxo-6-deoxy-D-glucose + H2O (R06513, EC 4.2.1.46). Catalysed by dTDP-glucose 4,6-dehydratase: rmlB (HD_0687).
(3) dTDP-4-oxo-6-deoxy-D-glucose => dTDP-4-dehydro-beta-L-rhamnose. Reaction R06514. No gene is listed for this step.
(4) dTDP-4-dehydro-beta-L-rhamnose => dTDP-L-rhamnose. Reaction R02777. No gene is listed for this step.
